Iron-sulfur cluster biosynthesis in Pseudomonas laurylsulfativorans

Class: Cofactor biosynthesis. Proteins placed by automatic annotation (unreviewed entries).

Member: cysteine desulfurase (EC 2.8.1.7). Genes: iscS (B0D71_07755, A0A2S3VS58)
  (sulfur carrier)-H + L-cysteine = (sulfur carrier)-SH + L-alanine [RHEA:43892]
